A KEGG organism pathway
Organism: Brachybacterium ginsengisoli (Prokaryotes > Bacteria > Actinomycetota > Brachybacterium)
The steps and any description are KEGG's general ones. This genome's genes are matched to them by orthology.

Genes
CFK41_06840: single-stranded DNA-binding protein [K03111]
CFK41_17570: single-stranded DNA-binding protein [K03111]
CFK41_17465: DNA replication/repair protein RecF [K03629]
CFK41_08230: DNA repair protein RecO [K03584]
CFK41_02170: recombination protein RecR [K06187]
recA (CFK41_11635): recombinase RecA [K03553]
CFK41_09965: Holliday junction branch migration protein RuvA [K03550]
CFK41_09960: Holliday junction branch migration DNA helicase RuvB [K03551; EC 5.6.2.4]
CFK41_09970: crossover junction endodeoxyribonuclease RuvC [K01159; EC 3.1.21.10]
CFK41_07420: ATP-dependent DNA helicase RecG [K03655; EC 5.6.2.4]
CFK41_11425: DNA polymerase III subunit alpha [K02337; EC 2.7.7.7]
CFK41_17470: DNA polymerase III subunit beta [K02338; EC 2.7.7.7]
CFK41_02155: DNA polymerase III subunit gamma/tau [K02343; EC 2.7.7.7]
holA (CFK41_08070): DNA polymerase III subunit delta [K02340; EC 2.7.7.7]
CFK41_03430: DNA polymerase III subunit delta' [K02341; EC 2.7.7.7]
CFK41_09830: DNA polymerase III subunit epsilon [K02342; EC 2.7.7.7]
CFK41_12575: DNA polymerase III subunit epsilon [K02342; EC 2.7.7.7]
CFK41_08675: primosomal protein N' [K04066; EC 5.6.2.4]

Name of this pathway: Homologous recombination - Brachybacterium ginsengisoli
KEGG pathway bgg03440
Class: Genetic Information Processing > Replication and repair
